Glycolysis / Gluconeogenesis in Bacillus gobiensis FJAT 4402
Subsystem of EMBL GEMs Bacillus gobiensis FJAT 4402, a genome-scale metabolic model of Bacillus gobiensis FJAT 4402. It holds 18 reactions and 26 genes.
The model file names no subsystems; reactions are grouped by the subsystem or pathway that their identifiers have in BiGG, VMH, KEGG or MetaCyc, so a group may be only a fragment of its pathway.

1. Enolase (ENO), EC 4.2.1.11
   D-Glycerate 2-phosphate ⇌ H2O + Phosphoenolpyruvate  (cytosol)
   Genes: WP_053604159.1

2. Pyruvate kinase (PYK), EC 2.7.1.40
   ADP + H+ + Phosphoenolpyruvate → ATP + Pyruvate  (cytosol)
   Genes: WP_053603780.1

3. L-lactate dehydrogenase (LDH_L), EC 1.1.1.27
   L-Lactate + NAD+ ⇌ H+ + NADH + Pyruvate  (cytosol)
   Genes: WP_053604670.1

4. Pyruvate dehydrogenase (PDH), EC 2.3.1.12
   CoA + NAD+ + Pyruvate → Acetyl-CoA + CO2 + NADH  (cytosol)
   Genes: WP_053602667.1 and WP_053602668.1 and WP_053602669.1 and WP_053602670.1

5. Phosphoenolpyruvate synthase (PPS), EC 2.7.9.2
   ATP + H2O + Pyruvate → AMP + 2 H+ + Phosphoenolpyruvate + Phosphate  (cytosol)
   Genes: WP_053602938.1

6. Glycine-cleavage complex (GCCc), EC 1.8.1.4
   NAD+ + Dihydrolipolprotein → H+ + NADH + Lipoylprotein  (cytosol)

7. Hexokinase (D-glucose:ATP) (HEX1), EC 2.7.1.2
   ATP + D-Glucose → ADP + D-Glucose 6-phosphate + H+  (cytosol)
   Genes: WP_053603384.1 or WP_053605215.1

8. Glucose-6-phosphate isomerase (PGI), EC 5.3.1.9
   D-Glucose 6-phosphate ⇌ D-Fructose 6-phosphate  (cytosol)
   Genes: WP_053603964.1

9. Phosphofructokinase (PFK), EC 2.7.1.11
   ATP + D-Fructose 6-phosphate → ADP + D-Fructose 1,6-bisphosphate + H+  (cytosol)
   Genes: WP_053603781.1 or WP_053604832.1

10. Fructose-bisphosphate aldolase (FBA), EC 4.1.2.13
   D-Fructose 1,6-bisphosphate ⇌ Dihydroxyacetone phosphate + Glyceraldehyde 3-phosphate  (cytosol)
   Genes: WP_053604569.1 or WP_053605425.1

11. Triose-phosphate isomerase (TPI), EC 5.3.1.1
   Dihydroxyacetone phosphate ⇌ Glyceraldehyde 3-phosphate  (cytosol)
   Genes: WP_053604161.1

12. Glyceraldehyde-3-phosphate dehydrogenase (GAPD), EC 1.2.1.59
   Glyceraldehyde 3-phosphate + NAD+ + Phosphate ⇌ 3-Phospho-D-glyceroyl phosphate + H+ + NADH  (cytosol)
   Genes: WP_053604163.1

13. Glyceraldehyde-3-phosphate dehydrogenase (NAD(P)+) (phosphorylating) (GAPDi_nadp), EC 1.2.1.59
   3-Phospho-D-glyceroyl phosphate + H+ + NADPH → Glyceraldehyde 3-phosphate + NADP+ + Phosphate  (cytosol)
   Genes: WP_053606068.1

14. Fructose-bisphosphatase (FBP), EC 3.1.3.11
   D-Fructose 1,6-bisphosphate + H2O → D-Fructose 6-phosphate + Phosphate  (cytosol)
   Genes: WP_053604566.1

15. Phosphoglycerate mutase (PGM), EC 5.4.2.12
   D-Glycerate 2-phosphate ⇌ 3-Phospho-D-glycerate  (cytosol)
   Genes: WP_053601977.1

16. Glycogen phosphorylase (GLCP)
   Glycogen + Phosphate → D-Glucose 1-phosphate  (cytosol)
   Genes: WP_053603897.1

17. Glucose-1-phosphate adenylyltransferase (GLGC), EC 2.7.7.27
   ATP + D-Glucose 1-phosphate + H+ → ADPglucose + Diphosphate  (cytosol)
   Genes: WP_053603899.1 or WP_053604465.1 or WP_098945234.1

18. Glycogen synthase (ADPGlc) (GLCS1), EC 2.4.1.21
   ADPglucose → ADP + Glycogen + H+  (cytosol)
   Genes: WP_053603151.1 or WP_053603898.1